# Protein homeostasis > ubiquitin-proteasome system > ubiquitin-fold protein deconjugation > ubiquitin deconjugation > UBP deubiquitinase activities > deubiquitinase (UBP12-13)

Organism: Lonicera japonica
Source: MapMan bin assignment (PLAZA 5.0)

Genes assigned to this bin (3):
- Lj1A1060G23
- Lj2C37G1
- Lj3C919G2

Identifier: 19.2.3.1.1.5
Parent bin: Protein homeostasis > ubiquitin-proteasome system > ubiquitin-fold protein deconjugation > ubiquitin deconjugation > UBP deubiquitinase activities
